A KEGG organism pathway
Organism: Mesocricetus auratus (golden hamster) (Eukaryotes > Animals > Mammals > Rodents)
Genes are placed on KEGG's reference pathway by orthology. The organism may not use every step.

Reactions
- Ammonia => Carbamoyl phosphate. 2 ATP + Ammonia + CO2 + H2O <=> 2 ADP + Orthophosphate + Carbamoyl phosphate (R00149, EC 6.3.4.16). Catalysed by carbamoyl-phosphate synthase (ammonia): Cps1 (101832270).
- Ammonia => L-Glutamine. ATP + L-Glutamate + Ammonia <=> ADP + Orthophosphate + L-Glutamine (R00253, EC 6.3.1.2). Catalysed by glutamine synthetase: Glul (101825830).
- L-Glutamate <=> Ammonia. L-Glutamate + NAD+ + H2O <=> 2-Oxoglutarate + Ammonia + NADH + H+ (R00243, EC 1.4.1.3). Catalysed by glutamate dehydrogenase (NAD(P)+): Glud1 (101825238).
- L-Glutamate <=> Ammonia. L-Glutamate + NADP+ + H2O <=> 2-Oxoglutarate + Ammonia + NADPH + H+ (R00248, EC 1.4.1.3). Catalysed by glutamate dehydrogenase (NAD(P)+): Glud1.
- CO2 => HCO3-. HCO3- + H+ <=> CO2 + H2O (R10092, EC 4.2.1.1). Catalysed by carbonic anhydrase: Ca1 (101822367), Ca3 (101822636), Ca14 (101823690), Ca5b (101824793), Ca8 (101824929), Ca6 (101830181), Ca9 (101832653), Ca7 (101837804), Ca12 (101840930), 101841816, Ca5a (101842791), Ca13 (110340335); carbonic anhydrase 2: Ca2 (101822909); carbonic anhydrase 4: Ca4 (101826722).

The pathway described above: Nitrogen metabolism - Mesocricetus auratus (golden hamster)
KEGG pathway maua00910
Class: Metabolism > Energy metabolism
